Pyruvate metabolism in Actinomyces culturomici
Subsystem of 1926276.3 (emmamglass/ProbioticsAndWomensHealth), a genome-scale metabolic model of Actinomyces culturomici. It holds 8 reactions and 12 genes.
The model file names no subsystems; reactions are grouped by the subsystem or pathway that their identifiers have in BiGG, VMH, KEGG or MetaCyc, so a group may be only a fragment of its pathway.
The model names genes by KEGG entries, such as phx:KGNDJEFE_00345. These are probably homologs, not this organism's own genes.

1. Glyoxalase Ii (rxn33079_c), EC 3.1.2.6
   (R)-S-Lactoylglutathione + H2O ⇌ GSH + D-Lactate + H+  (cytosol)
   Genes: phx:KGNDJEFE_00345 or pfr:PFREUD_02470 or soo:FBF35_05765

2. D-Lactate Dehydrogenase (rxn34235_c), EC 1.1.1.28
   NAD + D-Lactate ⇌ NADH + Pyruvate + H+  (cytosol)
   Genes: mkn:MKAN_03965

3. 'malic' enzyme (rxn37872_c), EC 1.1.1.38, 1.1.1.39
   NAD + L-Malate ⇌ NADH + CO2 + Pyruvate  (cytosol)
   Genes: soo:FBF35_06890

4. Pyruvate Formate Lyase (rxn34258_c), EC 2.3.1.54
   CoA + Pyruvate ⇌ Acetyl-CoA + Formate  (cytosol)
   Genes: amy:ADJ76_04245 or soo:FBF35_04080 or soo:FBF35_04085

5. Acetyl-CoA:propanoate CoA-transferase (rxn00677_c), EC 2.8.3.1
   Acetyl-CoA + Propionate ⇌ Acetate + Propionyl-CoA  (cytosol)
   Genes: cgy:CGLY_11210

6. NTP:pyruvate O2-phosphotransferase (rxn01667_c), EC 2.7.1.40
   NTP + Pyruvate ⇌ NDP + Phosphoenolpyruvate + H+  (cytosol)
   Genes: soo:FBF35_05625

7. Ppdk (rxn20655_c), EC 2.7.9.1
   ATP + Phosphate + Pyruvate → PPi + AMP + Phosphoenolpyruvate + 2 H+  (cytosol)
   Genes: soo:FBF35_01435

8. Acylphosphatase (rxn34196_c), EC 3.6.1.7
   Acetylphosphate + H2O → Acetate + Phosphate + H+  (cytosol)
   Genes: actp:B6G06_06550